Arrhythmogenic right ventricular cardiomyopathy - Symphalangus syndactylus (siamang)
KEGG pathway ssyn05412
Organism: Symphalangus syndactylus (siamang) (Eukaryotes > Animals > Mammals > Primates)
Projected from a reference pathway through KEGG orthologs, so not all of it need apply to this organism.
Class: Human Diseases > Cardiovascular disease

Arrhythmogenic right ventricular cardiomyopathy (ARVC) is an inherited heart muscle disease that may result in arrhythmia, heart failure, and sudden death. The hallmark pathological findings are progressive myocyte loss and fibrofatty replacement, with a predilection for the right ventricle. A number of genetic studies have identified mutations in various components of the cardiac desmosome that have important roles in the pathogenesis of ARVC. Disruption of desmosomal function by defective proteins might lead to death of myocytes under mechanical stress. The myocardial injury may be accompanied by inflammation. Since regeneration of cardiac myocytes is limited, repair by fibrofatty replacement occurs. Several studies have implicated that desmosome dysfunction results in the delocalization and nuclear translocation of plakoglobin. As a result, competition between plakoglobin and beta-catenin will lead to the inhibition of Wnt/beta-catenin signaling, resulting in a shift from a myocyte fate towards an adipocyte fate of cells. The ryanodine receptor plays a crucial part in electromechanical coupling by control of release of calcium from the sarcoplasmic reticulum into the cytosol. Therefore, defects in this receptor could result in an imbalance of calcium homeostasis that might trigger cell death.

Interactions and regulation (reference wiring, genes placed by orthology):
LAMA1/LAMA2 binds DAG1.
DAG1 binds DAG1.
SSPN binds the complex of SGCD + SGCG/SGCZ + SGCB + SGCA/SGCE.
The complex of SGCD + SGCG/SGCZ + SGCB + SGCA/SGCE binds DAG1.
CAV3 binds NOS1.
NOS1 binds the complex of SNTA1/SNTB1/SNTB2 + DTNA.
Calcium cation activates RYR2.
CDH2 binds CDH2.
CTNNB1 activates TCF7 group (TCF7, TCF7L1, TCF7L2, LEF1).
JUP activates TCF7 group.
DSC2 has lost its interaction with DSC2.
DSG2 has lost its interaction with DSG2.
DSC2 has lost its interaction with DSG2.
GJA1/129492796 [GJA1] binds GJA1/129492796 [GJA1].
DSG2 has lost its interaction with DSC2.

Genes:
CTNNB1 (129484046): catenin beta 1 [K02105]
TCF7 (129457838): transcription factor 7 [K02620]
TCF7L1 (129461823): transcription factor 7-like 1 [K04490]
TCF7L2 (129466010): transcription factor 7-like 2 [K04491]
LEF1 (129492012): lymphoid enhancer-binding factor 1 [K04492]
129483539: voltage-dependent calcium channel L type alpha-1C [K04850]
CACNA1D (129479899): voltage-dependent calcium channel L type alpha-1D [K04851]
CACNA1F (129475606): voltage-dependent calcium channel L type alpha-1F [K04853]
CACNA1S (129458080): voltage-dependent calcium channel L type alpha-1S [K04857]
CACNA2D1 (129484809): voltage-dependent calcium channel alpha-2/delta-1 [K04858]
CACNA2D2 (129481044): voltage-dependent calcium channel alpha-2/delta-2 [K04859]
CACNA2D3 (129479877): voltage-dependent calcium channel alpha-2/delta-3 [K04860]
CACNA2D4 (129483543): voltage-dependent calcium channel alpha-2/delta-4 [K04861]
CACNB1 (129470333): voltage-dependent calcium channel beta-1 [K04862]
CACNB2 (129491972): voltage-dependent calcium channel beta-2 [K04863]
CACNG1 (129462864): voltage-dependent calcium channel gamma-1 [K04866]
CACNG2 (129468192): voltage-dependent calcium channel gamma-2 [K04867]
CACNG3 (129492837): voltage-dependent calcium channel gamma-3 [K04868]
CACNG4 (129462863): voltage-dependent calcium channel gamma-4 [K04869]
CACNG5 (129462901): voltage-dependent calcium channel gamma-5 [K04870]
CACNG6 (129460736): voltage-dependent calcium channel gamma-6 [K04871]
CACNG7 (129460730): voltage-dependent calcium channel gamma-7 [K04872]
CACNG8 (129460714): voltage-dependent calcium channel gamma-8 [K04873]
RYR2 (129458002): ryanodine receptor 2 [K04962]
LAMA1 (129460318): laminin, alpha 1/2 [K05637]
LAMA2 (129473317): laminin, alpha 1/2 [K05637]
CTNNA2 (129461697): catenin alpha [K05691]
CTNNA3 (129480553): catenin alpha [K05691]
CTNNA1 (129486323): catenin alpha [K05691]
ACTG1 (129461945): actin beta/gamma 1 [K05692]
ACTB (129489537): actin beta/gamma 1 [K05692]
ITGB1 (129480791): (RefSeq) integrin beta-1 isoform X2 [K05719]
SLC8A2 (129459644): solute carrier family 8 (sodium/calcium exchanger) [K05849]
SLC8A1 (129462847): solute carrier family 8 (sodium/calcium exchanger) [K05849]
SLC8A3 (129487722): solute carrier family 8 (sodium/calcium exchanger) [K05849]
ATP2A2 (129459542): P-type Ca2+ transporter type 2A [K05853; EC 7.2.2.10]
ATP2A3 (129470263): P-type Ca2+ transporter type 2A [K05853; EC 7.2.2.10]
ATP2A1 (129492877): P-type Ca2+ transporter type 2A [K05853; EC 7.2.2.10]
DAG1 (129481702): dystroglycan 1 [K06265]
ITGA2B (129469534): integrin alpha 2B [K06476]
ITGA1 (129467847): integrin alpha 1 [K06480]
ITGA2 (129467461): integrin alpha 2 [K06481]
ITGA3 (129469935): integrin alpha 3 [K06482]
ITGA4 (129488127): integrin alpha 4 [K06483]
ITGA5 (129465393): integrin alpha 5 [K06484]
ITGA6 (129488053): integrin alpha 6 [K06485]
ITGAV (129488146): (RefSeq) integrin alpha-V isoform X1 [K06487]
ITGB3 (129470172): (RefSeq) integrin beta-3 [K06493]
ITGB4 (129462159): integrin beta 4 [K06525]
ITGA7 (129466709): integrin alpha 7 [K06583]
ITGA8 (129491947): integrin alpha 8 [K06584]
ITGA9 (129484706): integrin alpha 9 [K06585]
ITGA10 (134734191): integrin alpha 10 [K06586]
ITGA11 (129482338): integrin alpha 11 [K06587]
ITGB5 (129471268): (RefSeq) integrin beta-5 isoform X1 [K06588]
ITGB6 (129489442): integrin beta 6 [K06589]
ITGB7 (129465390): integrin beta 7 [K06590]
ITGB8 (129479418): integrin beta 8 [K06591]
CDH2 (129459021): cadherin 2, type 1, N-cadherin [K06736]
GJA1 (129472867): gap junction alpha-1 protein [K07372]
129492796: gap junction alpha-1 protein [K07372]
DSG2 (129458915): desmoglein 2 [K07597]
DSC2 (129458934): desmocollin 2 [K07601]
DES (129488474): desmin [K07610]
JUP (129469456): junction plakoglobin [K10056]
DSP (129472999): desmoplakin [K10381]
SGCD (129486110): delta-sarcoglycan [K12563]
SGCG (129463473): gamma-sarcoglycan [K12564]
SGCA (129469926): alpha-sarcoglycan [K12565]
SGCB (129491040): beta-sarcoglycan [K12566]
EMD (129476177): emerin [K12569]
LMNA (134734393): lamin A/C [K12641]
129470270: plakophilin 2 [K12642]
PKP2 (129483156): plakophilin 2 [K12642]
CAV3 (129471407): (RefSeq) caveolin-3 [K12959]
NOS1 (129459367): nitric-oxide synthase, brain [K13240; EC 1.14.13.39]
ACTN2 (129458518): (RefSeq) alpha-actinin-2 isoform X1 [K21073]
ACTN3 (129490480): (RefSeq) alpha-actinin-3 isoform X1 [K21073]
SSPN (129483236): sarcospan [K22194]
SNTA1 (129474378): alpha-syntrophin [K24063]
SNTB1 (129486759): beta-syntrophin [K24064]
SNTB2 (129492932): beta-syntrophin [K24064]
DTNA (129458605): dystrobrevin alpha [K26998]
SGCE (129479486): epsilon-sarcoglycan [K27061]
SGCZ (129486899): zeta-sarcoglycan [K27062]
